CTP biosynthesis via de novo pathway in Candidatus Ruthia magnifica str. Cm (Calyptogena magnifica)

Class: Pyrimidine metabolism. Proteins placed by automatic annotation (unreviewed entries).

Sub-pathway: CTP from UDP
Step 2 of 2: CTP synthase (glutamine hydrolyzing) (EC 6.3.4.2). Genes: pyrG (Rmag_0674, A1AWV9)
  UTP + L-glutamine + ATP + H2O = CTP + L-glutamate + ADP + phosphate + 2 H(+) [RHEA:26426]
  L-glutamine + H2O = L-glutamate + NH4(+) [RHEA:15889]
  UTP + NH4(+) + ATP = CTP + ADP + phosphate + 2 H(+) [RHEA:16597]
